Pantothenate/CoA biosynthesis in Paucibacter KCTC 42545

Genome GCF_001477625.1 (Betaproteobacteria); 6 of 13 orthologous groups present.

- PanB, Ketopantoate hydroxymethyltransferase (COG0413; EC 2.1.2.11): AT984_RS19250 (WP_058722473.1, 268 aa)
- PanE, Ketopantoate reductase (COG1893; EC 1.1.1.169): AT984_RS12030 (WP_058722284.1, 340 aa), AT984_RS16230 (WP_058720990.1, 330 aa)
- PanC, Pantothenate synthetase (pantoate--beta-alanine ligase, AMP-forming) (COG0414; EC 6.3.2.1): AT984_RS19255 (WP_058721486.1, 280 aa)
- CoaBC, Phosphopantothenoylcysteine synthetase (COG0452; EC 4.1.1.36;EC 6.3.2.5): AT984_RS10040 (WP_058722216.1, 410 aa)
- CoaD, Phosphopantetheine adenylyltransferase (COG0669; EC 2.7.7.3): AT984_RS01555 (WP_082679699.1, 165 aa)
- CoaE, Dephospho-CoA kinase (COG0237; EC 2.7.1.24): AT984_RS14805 (WP_058720755.1, 201 aa)
Not found in this genome: PanD (COG0853), GadA (COG0076), aPPS (COG1701), CoaA (COG1072), PanK (COG5146), PoK (COG1829), CAB4 (COG1019)
